Organism: Pseudomonas fluvialis. Proteins placed by automatic annotation (unreviewed entries).

Sub-pathway: heme O from protoheme
Step 1 of 1: heme o synthase (EC 2.5.1.141). Genes: cyoE (HNP49_000916, A0A7X0BSM7)
  heme b + (2E,6E)-farnesyl diphosphate + H2O = Fe(II)-heme o + diphosphate [RHEA:28070]

Pathway: heme O biosynthesis (porphyrin-containing compound metabolism) in Pseudomonas fluvialis.
